Menaquinone biosynthesis in Aeribacillus pallidus KCTC3564

Genome GCF_002243625.1 (Bacilli); 8 of 12 orthologous groups present.

- MenF, Isochorismate synthase (COG1169; EC 5.4.4.2): AP3564_RS09650 (WP_157727913.1, 473 aa)
- MenD, 2-succinyl-5-enolpyruvyl-6-hydroxy-3-cyclohexene-1-carboxylate synthase (COG1165; EC 2.2.1.9): AP3564_RS09655 (WP_094245276.1, 576 aa)
- MenH, 2-succinyl-6-hydroxy-2,4-cyclohexadiene-1-carboxylate synthase (COG0596; EC 4.2.99.20): AP3564_RS09465 (WP_063387100.1, 266 aa), AP3564_RS09660 (WP_232515693.1, 273 aa), AP3564_RS20830 (WP_232515622.1, 148 aa)
- MenE/FadK, O-succinylbenzoic acid-CoA ligase (COG0318; EC 6.2.1.26): AP3564_RS00335 (WP_094246364.1, 498 aa), AP3564_RS02900 (WP_094244591.1, 493 aa), AP3564_RS08450 (WP_094245178.1, 517 aa), AP3564_RS09670 (WP_094245278.1, 484 aa), AP3564_RS10625 (WP_094245379.1, 519 aa), AP3564_RS11370 (WP_232515505.1, 529 aa), AP3564_RS11565 (WP_232515506.1, 522 aa), AP3564_RS14630 (WP_094246500.1, 547 aa), AP3564_RS19640 (WP_094246314.1, 558 aa), AP3564_RS21160 (WP_250642683.1, 369 aa), AP3564_RS21165 (WP_250642686.1, 143 aa)
- MenB, 1,4-dihydroxy-2-naphthoyl-CoA synthase (COG0447; EC 4.1.3.36): AP3564_RS09665 (WP_063386561.1, 272 aa)
- FadM, 1,4-dihydroxy-2-naphthoyl-CoA hydrolase (COG0824; EC 3.1.2.28): AP3564_RS06485 (WP_232515638.1, 144 aa), AP3564_RS11365 (WP_063386378.1, 133 aa), AP3564_RS11560 (WP_094245478.1, 149 aa), AP3564_RS13950 (WP_165381901.1, 136 aa), AP3564_RS15155 (WP_063387688.1, 141 aa)
- MenA, 1,4-dihydroxy-2-naphthoate polyprenyltransferase (COG1575; EC 2.5.1.74): AP3564_RS09645 (WP_063386558.1, 313 aa)
- MtnN, Futalosine hydrolase (COG0775; EC 3.2.2.26): AP3564_RS19050 (WP_063388168.1, 231 aa)
Not found in this genome: MenC (COG1441), MqnA (COG1427), Add (COG1816), MqnD (COG2107)
